# Tyrosine metabolism - Dactylosporangium aurantiacum
KEGG pathway daur00350
Organism: Dactylosporangium aurantiacum (Prokaryotes > Bacteria > Actinomycetota > Dactylosporangium)
Genes are placed on KEGG's reference pathway by orthology. The organism may not use every step.
Class: Metabolism > Amino acid metabolism

[Tyrosine degradation, tyrosine => homogentisate (module M00044, partly present)]
1) L-Tyrosine <=> 3-(4-Hydroxyphenyl)pyruvate. L-Tyrosine + 2-Oxoglutarate <=> 3-(4-Hydroxyphenyl)pyruvate + L-Glutamate (R00734, EC 2.6.1.9). Catalysed by histidinol-phosphate aminotransferase: hisC (Daura_01435), Daura_42490, Daura_44895.
2) 3-(4-Hydroxyphenyl)pyruvate => Homogentisate. 3-(4-Hydroxyphenyl)pyruvate + Oxygen <=> Homogentisate + CO2 (R02521, EC 1.13.11.27). Catalysed by 4-hydroxyphenylpyruvate dioxygenase: hppD (Daura_01450).
3) Homogentisate => 4-Maleylacetoacetate. Homogentisate + Oxygen <=> 4-Maleylacetoacetate (R02519, EC 1.13.11.5). Catalysed by homogentisate 1,2-dioxygenase: Daura_01405.
4) 4-Maleylacetoacetate => 4-Fumarylacetoacetate. Reaction R03181. No gene is listed for this step.
5) 4-Fumarylacetoacetate => Acetoacetate + Fumarate. Acetoacetate + Fumarate <=> 4-Fumarylacetoacetate + H2O (R01364, EC 3.7.1.2). Catalysed by fumarylacetoacetase: fahA (Daura_01415).

[Further reactions]
  3,4-Dihydroxy-L-phenylalanine => Dopamine. 3,4-Dihydroxy-L-phenylalanine <=> Dopamine + CO2 (R02080, EC 4.1.1.28). Catalysed by aromatic-L-amino-acid/L-tryptophan decarboxylase: Daura_29260.
  L-Tyrosine => Tyramine. L-Tyrosine <=> Tyramine + CO2 (R00736, EC 4.1.1.28). Catalysed by aromatic-L-amino-acid/L-tryptophan decarboxylase: Daura_29260.
  Maleylpyruvate <=> 3-Fumarylpyruvate (R03868, EC 5.2.1.4). Catalysed by maleylpyruvate isomerase: Daura_09440, Daura_24760.
  Succinate semialdehyde => Succinate. Succinate semialdehyde + NAD+ + H2O <=> Succinate + NADH + H+ (R00713, EC 1.2.1.16). Catalysed by succinate-semialdehyde dehydrogenase / glutarate-semialdehyde dehydrogenase: Daura_20440.
  Succinate semialdehyde => Succinate. Succinate semialdehyde + NADP+ + H2O <=> Succinate + NADPH + H+ (R00714, EC 1.2.1.16, 1.2.1.79). Catalysed by succinate-semialdehyde dehydrogenase / glutarate-semialdehyde dehydrogenase: Daura_20440.
  3,4-Dihydroxyphenylethyleneglycol <=> 3,4-Dihydroxymandelaldehyde. 3,4-Dihydroxyphenylethyleneglycol + NAD+ <=> 3,4-Dihydroxymandelaldehyde + NADH + H+ (R04880, EC 1.1.1.1). Catalysed by S-(hydroxymethyl)glutathione dehydrogenase / alcohol dehydrogenase: Daura_41420; acetaldehyde dehydrogenase / alcohol dehydrogenase: adhE (Daura_18140); alcohol dehydrogenase, propanol-preferring: Daura_18040, Daura_29545.
